AMPD2: predicted functional interactions
Reactome functional interaction network. Organism: Homo sapiens.

AMPD2 has a predicted functional interaction (classifier score) with AMPD1 (0.97), AMPD3 (0.99), HSPA8 (0.89).